Folate biosynthesis in Aquifex aeolicus VF5

Genome GCF_000008625.1 (Aquificota); 4 of 9 orthologous groups present.

- FolE, GTP cyclohydrolase I (COG0302; EC 3.5.4.16): AQ_RS00945 (WP_010880101.1, 184 aa)
  GTP + H2O = 7,8-dihydroneopterin 3'-triphosphate + formate + H(+)
- FolK, 7,8-dihydro-6-hydroxymethylpterin-pyrophosphokinase (COG0801; EC 2.7.6.3): AQ_RS00670 (WP_010880048.1, 160 aa)
  6-hydroxymethyl-7,8-dihydropterin + ATP = (7,8-dihydropterin-6-yl)methyl diphosphate + AMP + H(+)
- FolP, Dihydropteroate synthase (COG0294; EC 2.5.1.15): AQ_RS05760 (WP_010880951.1, 399 aa)
  (7,8-dihydropterin-6-yl)methyl diphosphate + 4-aminobenzoate = 7,8-dihydropteroate + diphosphate
- FolC, Folylpolyglutamate synthase/Dihydrofolate synthase (COG0285; EC 6.3.2.12;EC 6.3.2.17): AQ_RS08015 (WP_010881338.1, 410 aa)
  7,8-dihydropteroate + L-glutamate + ATP = 7,8-dihydrofolate + ADP + phosphate + H(+); (6S)-5,6,7,8-tetrahydrofolyl-(gamma-L-Glu)(n) + L-glutamate + ATP = (6S)-5,6,7,8-tetrahydrofolyl-(gamma-L-Glu)(n+1) + ADP + phosphate + H(+)
Not found in this genome: FolE2 (COG1469), NIF3 (COG0327), PhoA (COG1785), FolB (COG1539), FolA (COG0262)
